Organism: Rhynochetos jubatus. Proteins placed by automatic annotation (unreviewed entries).

Sub-pathway: (R)-lactate from methylglyoxal
Step 1 of 2: lactoylglutathione lyase (EC 4.4.1.5). Genes: Glo1 (RHYJUB_R06291, A0A7K6RNR7)
  (R)-S-lactoylglutathione = methylglyoxal + glutathione [RHEA:19069]

Pathway: methylglyoxal degradation (secondary metabolite metabolism) in Rhynochetos jubatus.
